Organism: Lactococcus lactis 1064-C11
Source: Lactococcus_lactis_1064_C11_PGDB PathoLogic 1.0 (computationally predicted pathway/genome database)

Reactions in order:
1. L-alanine <=> D-alanine (EC 5.1.1.1)
   enzyme: Alanine racemase, encoded by alr (PPHIGDPK_01961)

Genes (1): alr

This is the pathway alanine racemization

Identifier: PWY-8072
Pathway class: Other Amino Acid Biosynthesis
Linked pathways: L-alanine -> L-alanine Biosynthesis
Evidence: computational
